One subsystem of EMBL GEMs Thalassobacillus devorans MSP14, a genome-scale metabolic model of Thalassobacillus devorans MSP14: 7 reactions and 2 genes.
The model file names no subsystems; reactions are grouped by the subsystem or pathway that their identifiers have in BiGG, VMH, KEGG or MetaCyc, so a group may be only a fragment of its pathway.

- H+ + NADH + O2 + Benzoate → NAD+ + Cis-1,2-Dihydroxycyclohexa-3,5-diene-1-carboxylate in the cytosol. Benzoate 1,2-dioxygenase (EC 1.14.12.10), no gene assigned.
- NAD+ + Cis-1,2-Dihydroxycyclohexa-3,5-diene-1-carboxylate → CO2 + NADH + Catechol in the cytosol. 1,2-dihydrodihydroxybenzoate dehydrogenase (EC 1.3.1.25), no gene assigned.
- O2 + Catechol → 2 H+ + Cis,cis-Muconate in the cytosol. Catechol 1,2-dioxygenase; (EC 1.13.11.1), no gene assigned.
- H+ + Cis,cis-Muconate ⇌ Mucolactone in the cytosol. Muconate cycloisomerase (EC 5.5.1.1), encoded by WP_028782748.1.
- Mucolactone ⇌ 5-Oxo-4,5-dihydrofuran-2-acetate in the cytosol. Mucolactone isomerase (EC 5.3.3.4), no gene assigned.
- H2O + 5-Oxo-4,5-dihydrofuran-2-acetate → H+ + 3-Oxoadipate in the cytosol. 3-oxoadipate enol-lactone hydrolase (EC 3.1.1.24), encoded by WP_084315745.1.
- Succinyl-CoA + 3-Oxoadipate → 3-Oxoadipyl-CoA + Succinate in the cytosol. 3-oxoadipate CoA-transferase (EC 2.8.3.6), no gene assigned.

Subsystem: Aromatic Compounds Degradation, B Ketoadipate pathway